Phospholipid metabolism in Paenibacillus stellifer

Class: Lipid metabolism. Proteins placed by automatic annotation (unreviewed entries).

Member: acyl phosphate:glycerol-3-phosphate acyltransferase (EC 2.3.1.275). Genes: plsY (PSTEL_17580, A0A089LSX6)
  an acyl phosphate + sn-glycerol 3-phosphate = a 1-acyl-sn-glycero-3-phosphate + phosphate [RHEA:34075]
Member: phosphate acyltransferase (EC 2.3.1.274). Genes: plsX (PSTEL_13290, A0A089LSR6)
  a fatty acyl-[ACP] + phosphate = an acyl phosphate + holo-[ACP] [RHEA:42292]
